Branched-chain amino acid metabolism in Linum usitatissimum

Organism: Linum usitatissimum. PlantSEED functional roles with their genes and reactions; genes were assigned by protein similarity to curated Arabidopsis enzymes.

Methionine gamma-lyase (EC 4.4.1.11)
  genes: Lus10027728, Lus10023884, Lus10005369, Lus10014390
  H2O + L-Methionine <=> NH3 + 2-Oxobutyrate + MTTL
Acetolactate synthase large subunit (EC 2.2.1.6)
  genes: Lus10022446, Lus10032041, Lus10035207, Lus10029955, Lus10016751
  2 Pyruvate + H+ => CO2 + (S)-2-Acetolactate
  Pyruvate + H+ + 2-Oxobutyrate => CO2 + 2-Aceto-2-hydroxybutanoate
Acetolactate synthase small subunit (EC 2.2.1.6)
  genes: Lus10027061, Lus10025595
  2 Pyruvate + H+ => CO2 + (S)-2-Acetolactate
  Pyruvate + H+ + 2-Oxobutyrate => CO2 + 2-Aceto-2-hydroxybutanoate
Ketol-acid reductoisomerase (EC 1.1.1.86)
  genes: Lus10022849, Lus10011918
  NADPH + H+ + 2-Aceto-2-hydroxybutanoate <=> NADP + 2,3-Dihydroxy-3-methylvalerate
  NADP + DIOH-ISOVALERATE <=> NADPH + H+ + (S)-2-Acetolactate
Dihydroxy-acid dehydratase (EC 4.2.1.9)
  genes: Lus10032616, Lus10034822, Lus10033370, Lus10043132
  DIOH-ISOVALERATE => H2O + 3-Methyl-2-oxobutanoate
  2,3-Dihydroxy-3-methylvalerate => H2O + 3MOP
Branched-chain alpha-keto acid dehydrogenase, E1 component, alpha subunit (EC 1.2.4.4)
  genes: Lus10020895, Lus10033480, Lus10000772, Lus10028648
  NAD + CoA + 4MOP <=> NADH + CO2 + Isovaleryl-CoA
  NAD + CoA + 3MOP <=> NADH + CO2 + 2-Methylbutyryl-CoA
  NAD + CoA + 3-Methyl-2-oxobutanoate <=> NADH + CO2 + Isobutyryl-CoA
Branched-chain alpha-keto acid dehydrogenase, E1 component, beta subunit (EC 1.2.4.4)
  genes: Lus10013401, Lus10010324
  NAD + CoA + 4MOP <=> NADH + CO2 + Isovaleryl-CoA
  NAD + CoA + 3MOP <=> NADH + CO2 + 2-Methylbutyryl-CoA
  NAD + CoA + 3-Methyl-2-oxobutanoate <=> NADH + CO2 + Isobutyryl-CoA
Dihydrolipoamide acyltransferase component of branched-chain alpha-keto acid dehydrogenase complex (EC 2.3.1.168)
  genes: Lus10037492, Lus10006498
  NAD + CoA + 4MOP <=> NADH + CO2 + Isovaleryl-CoA
  NAD + CoA + 3MOP <=> NADH + CO2 + 2-Methylbutyryl-CoA
  NAD + CoA + 3-Methyl-2-oxobutanoate <=> NADH + CO2 + Isobutyryl-CoA
Dihydrolipoamide dehydrogenase of branched-chain alpha-keto acid dehydrogenase (EC 1.8.1.4)
  genes: Lus10037825, Lus10043103, Lus10017102, Lus10032649
  NAD + CoA + 4MOP <=> NADH + CO2 + Isovaleryl-CoA
  NAD + CoA + 3MOP <=> NADH + CO2 + 2-Methylbutyryl-CoA
  NAD + CoA + 3-Methyl-2-oxobutanoate <=> NADH + CO2 + Isobutyryl-CoA
Threonine dehydratase biosynthetic (EC 4.3.1.19)
  genes: Lus10027728, Lus10023884, Lus10005369, Lus10014390
  L-Threonine => NH3 + 2-Oxobutyrate
Branched-chain amino acid aminotransferase (EC 2.6.1.42)
  genes: Lus10011567, Lus10011604, Lus10019258, Lus10028246, Lus10032806, Lus10028247, Lus10007247
  2-Oxoglutarate + L-Valine <=> L-Glutamate + 3-Methyl-2-oxobutanoate
  2-Oxoglutarate + L-Isoleucine <=> L-Glutamate + 3MOP
  2-Oxoglutarate + L-Leucine <=> L-Glutamate + 4MOP
2-isopropylmalate synthase (EC 2.3.3.13)
  genes: Lus10019573, Lus10019574
  CoA + H+ + 2-Isopropylmalate <=> H2O + Acetyl-CoA + 3-Methyl-2-oxobutanoate
3-isopropylmalate dehydratase large subunit (EC 4.2.1.33)
  genes: Lus10043129, Lus10014463, Lus10032620
  3-Isopropylmalate <=> H2O + 2-Isopropylmaleate
  2-Isopropylmalate <=> H2O + 2-Isopropylmaleate
3-isopropylmalate dehydratase small subunit (EC 4.2.1.33)
  genes: Lus10004742, Lus10028964, Lus10007488, Lus10007804
  3-Isopropylmalate <=> H2O + 2-Isopropylmaleate
  2-Isopropylmalate <=> H2O + 2-Isopropylmaleate
3-isopropylmalate dehydrogenase (EC 1.1.1.85)
  genes: Lus10030344, Lus10041077
  NAD + 3-Isopropylmalate <=> NADH + H+ + 2-isopropyl-3-oxosuccinate

Class: Amino acids

MetaCyc pathways covered: L-isoleucine biosynthesis I (from threonine); L-leucine biosynthesis; L-valine biosynthesis